EMBL GEMs Tsukamurella paurometabola DSM 20162: Anaplerotic Reactions
Organism: Tsukamurella paurometabola DSM 20162
6 reactions and 6 genes.
The model file names no subsystems; reactions are grouped by the subsystem or pathway that their identifiers have in BiGG, VMH, KEGG or MetaCyc, so a group may be only a fragment of its pathway.

1. Isocitrate lyase, EC 4.1.3.1
   Isocitrate -> Glyoxylate + Succinate  (cytosol)
   Genes: WP_013128242.1

2. Malate synthase, EC 2.3.3.9
   Acetyl-CoA + Glyoxylate + H2O -> CoA + H+ + L-Malate  (cytosol)
   Genes: WP_013126957.1

3. Inorganic diphosphatase, EC 3.6.1.1
   H2O + Diphosphate -> H+ + 2 Phosphate  (cytosol)
   Genes: WP_013125234.1 or WP_013125335.1

4. Inorganic triphosphatase, EC 3.6.1.25
   H2O + Inorganic triphosphate -> H+ + Phosphate + Diphosphate  (cytosol)
   Genes: WP_013125335.1

5. Phosphoenolpyruvate carboxylase, EC 4.1.1.31
   CO2 + H2O + Phosphoenolpyruvate -> H+ + Oxaloacetate + Phosphate  (cytosol)
   Genes: WP_013127158.1

6. Phosphoenolpyruvate carboxykinase, EC 4.1.1.49
   ATP + Oxaloacetate -> ADP + CO2 + Phosphoenolpyruvate  (cytosol)
   Genes: WP_013125061.1